AGORA2 Anaerococcus hydrogenalis ACS 025 V Sch4: Urea cycle
Organism: Anaerococcus hydrogenalis ACS 025 V Sch4
5 reactions and 8 genes.

1. Acetylornithine deacetylase, reversible (ACODAr), EC 3.5.1.14, 3.5.1.16
   N(2)-acetyl-L-ornithine + Water ⇌ Acetate + Ornithine  (cytosol)
   Genes: HMPREF9246_RS04775

2. Glycine Amidinotransferase, Cytosolic (GLYAMDTRc), EC 2.1.4.1
   L-arginine + Glycine ⇌ guanidinoacetic acid + Ornithine  (cytosol)
   Genes: HMPREF9246_RS03635 or WP_004816906.1 or HMPREF9246_RS06745

3. ornithine carbamoyltransferase (OCBT), EC 2.1.3.3
   Carbamoyl phosphate + Ornithine ⇌ L-citrulline + proton + hydrogenphosphate  (cytosol)
   Genes: WP_004816251.1 or HMPREF9246_RS01080

4. Ornithine Decarboxylase (ORNDC), EC 4.1.1.17
   proton + Ornithine → Carbon dioxide + Putrescine  (cytosol)
   Genes: HMPREF9246_RS09835 or HMPREF9246_RS09830

5. L-Glutamate 5-Semialdehyde Dehydratase (Spontaneous) (G5SADs)
   L-Glutamate 5-semialdehyde → 1-Pyrroline-5-carboxylate + Water + proton  (cytosol)